Potri.002G026700 targets (part 3 of 5)
Populus trichocarpa, PlantRegMap

Method: promoter scan with the factor's binding motif, no further support

Genes with the motif in their promoter, continued:
Potri.006G124800, Potri.006G125200, Potri.006G125500, Potri.006G125600, Potri.006G125700, Potri.006G126000, Potri.006G126500, Potri.006G127300, Potri.006G127700, Potri.006G128800, Potri.006G129300, Potri.006G130000, Potri.006G130500, Potri.006G131600, Potri.006G131700, Potri.006G131900, Potri.006G132500, Potri.006G133000, Potri.006G133900, Potri.006G134500, Potri.006G134800, Potri.006G135600, Potri.006G136700, Potri.006G137000, Potri.006G137300,
Potri.006G138000, Potri.006G138100, Potri.006G138900, Potri.006G140000, Potri.006G140600, Potri.006G140800, Potri.006G141000, Potri.006G141300, Potri.006G143300, Potri.006G143500, Potri.006G144000, Potri.006G144300, Potri.006G145000, Potri.006G145400, Potri.006G145600, Potri.006G148000, Potri.006G148600, Potri.006G148900, Potri.006G149300, Potri.006G149400, Potri.006G149700, Potri.006G149800, Potri.006G150400, Potri.006G152500, Potri.006G152700,
Potri.006G153000, Potri.006G153200, Potri.006G153400, Potri.006G154000, Potri.006G154800, Potri.006G155000, Potri.006G155200, Potri.006G158000, Potri.006G158100, Potri.006G158500, Potri.006G158800, Potri.006G158900, Potri.006G160100, Potri.006G160400, Potri.006G161100, Potri.006G161700, Potri.006G163600, Potri.006G163700, Potri.006G164000, Potri.006G165900, Potri.006G166500, Potri.006G166900, Potri.006G167200, Potri.006G167800, Potri.006G167900,
Potri.006G168300, Potri.006G168400, Potri.006G170700, Potri.006G172400, Potri.006G173600, Potri.006G173900, Potri.006G174000, Potri.006G175500, Potri.006G176500, Potri.006G177500, Potri.006G180700, Potri.006G181000, Potri.006G181200, Potri.006G181800, Potri.006G182000, Potri.006G183100, Potri.006G184100, Potri.006G184400, Potri.006G184700, Potri.006G185000, Potri.006G185300, Potri.006G186000, Potri.006G186100, Potri.006G186300, Potri.006G186400,
Potri.006G186700, Potri.006G187100, Potri.006G188000, Potri.006G188100, Potri.006G188300, Potri.006G188600, Potri.006G188700, Potri.006G188800, Potri.006G189700, Potri.006G190000, Potri.006G191700, Potri.006G192100, Potri.006G193500, Potri.006G194000, Potri.006G194200, Potri.006G194500, Potri.006G195500, Potri.006G196000, Potri.006G196300, Potri.006G197000, Potri.006G197100, Potri.006G197300, Potri.006G197400, Potri.006G197500, Potri.006G197600,
Potri.006G198300, Potri.006G198400, Potri.006G199000, Potri.006G199400, Potri.006G199600, Potri.006G199700, Potri.006G200200, Potri.006G200400, Potri.006G201100, Potri.006G201200, Potri.006G201600, Potri.006G201900, Potri.006G202300, Potri.006G202600, Potri.006G202700, Potri.006G203300, Potri.006G205500, Potri.006G207000, Potri.006G207900, Potri.006G209200, Potri.006G211200, Potri.006G211500, Potri.006G211700, Potri.006G211800, Potri.006G212600,
Potri.006G212800, Potri.006G213500, Potri.006G214200, Potri.006G215000, Potri.006G215100, Potri.006G215200, Potri.006G215400, Potri.006G216500, Potri.006G217500, Potri.006G218900, Potri.006G219800, Potri.006G220300, Potri.006G220900, Potri.006G221200, Potri.006G221400, Potri.006G222400, Potri.006G222500, Potri.006G222700, Potri.006G223900, Potri.006G224000, Potri.006G224500, Potri.006G224600, Potri.006G225300, Potri.006G225600, Potri.006G226200,
Potri.006G226500, Potri.006G226800, Potri.006G227200, Potri.006G228300, Potri.006G228400, Potri.006G229100, Potri.006G229200, Potri.006G229900, Potri.006G230400, Potri.006G230700, Potri.006G231000, Potri.006G231500, Potri.006G233000, Potri.006G233400, Potri.006G233700, Potri.006G233900, Potri.006G234200, Potri.006G234500, Potri.006G235400, Potri.006G235900, Potri.006G236000, Potri.006G238000, Potri.006G239300, Potri.006G239600, Potri.006G239900,
Potri.006G240200, Potri.006G240800, Potri.006G241000, Potri.006G241100, Potri.006G241300, Potri.006G241800, Potri.006G242100, Potri.006G243000, Potri.006G243200, Potri.006G243600, Potri.006G243700, Potri.006G245000, Potri.006G245300, Potri.006G245600, Potri.006G246100, Potri.006G246800, Potri.006G246900, Potri.006G247200, Potri.006G249100, Potri.006G249500, Potri.006G251100, Potri.006G252000, Potri.006G253100, Potri.006G253400, Potri.006G254700,
Potri.006G255500, Potri.006G255700, Potri.006G256400, Potri.006G256700, Potri.006G257300, Potri.006G257700, Potri.006G257900, Potri.006G258000, Potri.006G258100, Potri.006G258500, Potri.006G258700, Potri.006G259500, Potri.006G259600, Potri.006G259800, Potri.006G260000, Potri.006G260300, Potri.006G261200, Potri.006G261300, Potri.006G262100, Potri.006G263300, Potri.006G263700, Potri.006G264400, Potri.006G264700, Potri.006G265800, Potri.006G266600,
Potri.006G266700, Potri.006G266800, Potri.006G266900, Potri.006G267500, Potri.006G268100, Potri.006G268400, Potri.006G268600, Potri.006G268700, Potri.006G268900, Potri.006G269100, Potri.006G269200, Potri.006G269400, Potri.006G269900, Potri.006G270100, Potri.006G271400, Potri.006G271500, Potri.006G272000, Potri.006G273100, Potri.006G273700, Potri.006G273800, Potri.006G274500, Potri.006G274600, Potri.006G274800, Potri.006G275500, Potri.006G275600,
Potri.006G276600, Potri.006G276800, Potri.006G277200, Potri.006G277400, Potri.006G278000, Potri.006G279100, Potri.006G279500, Potri.006G280000, Potri.006G280200, Potri.006G280300, Potri.006G280600, Potri.006G280900, Potri.007G000200, Potri.007G000300, Potri.007G000500, Potri.007G000700, Potri.007G000900, Potri.007G001800, Potri.007G001900, Potri.007G002200, Potri.007G003800, Potri.007G004500, Potri.007G005000, Potri.007G005800, Potri.007G006200,
Potri.007G008000, Potri.007G008200, Potri.007G008800, Potri.007G008900, Potri.007G009500, Potri.007G011400, Potri.007G012000, Potri.007G012200, Potri.007G012300, Potri.007G012600, Potri.007G012800, Potri.007G013000, Potri.007G014400, Potri.007G014700, Potri.007G014800, Potri.007G015400, Potri.007G015900, Potri.007G016800, Potri.007G016900, Potri.007G017900, Potri.007G018100, Potri.007G019100, Potri.007G019200, Potri.007G019300, Potri.007G021200,
Potri.007G021300, Potri.007G021500, Potri.007G022100, Potri.007G022700, Potri.007G023100, Potri.007G024500, Potri.007G025000, Potri.007G025600, Potri.007G027200, Potri.007G027600, Potri.007G027700, Potri.007G028600, Potri.007G028900, Potri.007G029500, Potri.007G030400, Potri.007G030700, Potri.007G031100, Potri.007G034200, Potri.007G034700, Potri.007G036400, Potri.007G036700, Potri.007G036800, Potri.007G038900, Potri.007G039800, Potri.007G041100,
Potri.007G041500, Potri.007G041700, Potri.007G042000, Potri.007G042400, Potri.007G043800, Potri.007G044200, Potri.007G044600, Potri.007G045100, Potri.007G045300, Potri.007G046000, Potri.007G046400, Potri.007G046500, Potri.007G046800, Potri.007G047400, Potri.007G048600, Potri.007G049000, Potri.007G050200, Potri.007G050600, Potri.007G050700, Potri.007G051000, Potri.007G051100, Potri.007G051600, Potri.007G052300, Potri.007G053200, Potri.007G053700,
Potri.007G054200, Potri.007G054900, Potri.007G055800, Potri.007G056300, Potri.007G056500, Potri.007G057000, Potri.007G057900, Potri.007G058000, Potri.007G058500, Potri.007G059800, Potri.007G060100, Potri.007G060200, Potri.007G060500, Potri.007G061400, Potri.007G063400, Potri.007G063600, Potri.007G063700, Potri.007G064400, Potri.007G064500, Potri.007G065200, Potri.007G065900, Potri.007G067000, Potri.007G067100, Potri.007G067200, Potri.007G067300,
Potri.007G067700, Potri.007G067900, Potri.007G068000, Potri.007G068200, Potri.007G069100, Potri.007G071400, Potri.007G071500, Potri.007G071800, Potri.007G072000, Potri.007G072500, Potri.007G073500, Potri.007G074000, Potri.007G076200, Potri.007G076300, Potri.007G076600, Potri.007G077400, Potri.007G077700, Potri.007G078400, Potri.007G079500, Potri.007G080800, Potri.007G081500, Potri.007G081800, Potri.007G082400, Potri.007G084300, Potri.007G085300,
Potri.007G085900, Potri.007G086700, Potri.007G086800, Potri.007G087500, Potri.007G090400, Potri.007G090600, Potri.007G090900, Potri.007G091100, Potri.007G091200, Potri.007G091800, Potri.007G092100, Potri.007G092300, Potri.007G092500, Potri.007G093600, Potri.007G094100, Potri.007G094500, Potri.007G094600, Potri.007G095400, Potri.007G095600, Potri.007G095700, Potri.007G096500, Potri.007G097300, Potri.007G097700, Potri.007G097900, Potri.007G098200,
Potri.007G099800, Potri.007G100000, Potri.007G101200, Potri.007G101900, Potri.007G102600, Potri.007G102800, Potri.007G103100, Potri.007G103200, Potri.007G103600, Potri.007G106000, Potri.007G106600, Potri.007G107000, Potri.007G107600, Potri.007G107700, Potri.007G108000, Potri.007G108200, Potri.007G108400, Potri.007G108500, Potri.007G109100, Potri.007G109300, Potri.007G110400, Potri.007G111000, Potri.007G111200, Potri.007G111700, Potri.007G112000,
Potri.007G112400, Potri.007G112500, Potri.007G114500, Potri.007G114800, Potri.007G115300, Potri.007G115400, Potri.007G115600, Potri.007G116300, Potri.007G116600, Potri.007G116700, Potri.007G117200, Potri.007G117400, Potri.007G117600, Potri.007G117700, Potri.007G118300, Potri.007G118800, Potri.007G118900, Potri.007G119300, Potri.007G120000, Potri.007G120300, Potri.007G120400, Potri.007G122900, Potri.007G123100, Potri.007G124100, Potri.007G124600,
Potri.007G124900, Potri.007G125500, Potri.007G126100, Potri.007G127800, Potri.007G127900, Potri.007G128000, Potri.007G128200, Potri.007G128500, Potri.007G129400, Potri.007G129500, Potri.007G129600, Potri.007G129700, Potri.007G130600, Potri.007G131300, Potri.007G131900, Potri.007G132100, Potri.007G133200, Potri.007G133400, Potri.007G134000, Potri.007G134700, Potri.007G135500, Potri.007G136100, Potri.007G136800, Potri.007G136900, Potri.007G137800,
Potri.007G137900, Potri.007G138700, Potri.007G139000, Potri.007G139300, Potri.007G139800, Potri.007G140600, Potri.007G141900, Potri.007G142100, Potri.007G144100, Potri.007G144200, Potri.007G145200, Potri.007G145700, Potri.007G145800, Potri.007G146500, Potri.007G147000, Potri.008G000500, Potri.008G001400, Potri.008G001500, Potri.008G002300, Potri.008G002600, Potri.008G004100, Potri.008G004200, Potri.008G005800, Potri.008G005900, Potri.008G006800,
Potri.008G007000, Potri.008G008100, Potri.008G008900, Potri.008G009100, Potri.008G009400, Potri.008G009600, Potri.008G009800, Potri.008G010500, Potri.008G010700, Potri.008G010800, Potri.008G011100, Potri.008G011300, Potri.008G012000, Potri.008G012300, Potri.008G013000, Potri.008G013500, Potri.008G014600, Potri.008G015100, Potri.008G015200, Potri.008G015800, Potri.008G015900, Potri.008G016000, Potri.008G016200, Potri.008G017700, Potri.008G018200,
Potri.008G018300, Potri.008G018900, Potri.008G019000, Potri.008G019200, Potri.008G019700, Potri.008G019800, Potri.008G020600, Potri.008G021700, Potri.008G022400, Potri.008G023800, Potri.008G024700, Potri.008G025300, Potri.008G026800, Potri.008G028300, Potri.008G028900, Potri.008G029500, Potri.008G029900, Potri.008G030600, Potri.008G030700, Potri.008G031800, Potri.008G032900, Potri.008G035200, Potri.008G035700, Potri.008G036000, Potri.008G037500,
Potri.008G037600, Potri.008G039200, Potri.008G039400, Potri.008G039600, Potri.008G040100, Potri.008G040500, Potri.008G040700, Potri.008G041400, Potri.008G041600, Potri.008G042300, Potri.008G042400, Potri.008G042700, Potri.008G042900, Potri.008G043000, Potri.008G043300, Potri.008G044400, Potri.008G044800, Potri.008G046000, Potri.008G046500, Potri.008G046700, Potri.008G047100, Potri.008G047200, Potri.008G047700, Potri.008G048000, Potri.008G048400,
Potri.008G048600, Potri.008G048700, Potri.008G048900, Potri.008G049900, Potri.008G050400, Potri.008G050600, Potri.008G051200, Potri.008G051500, Potri.008G052500, Potri.008G052700, Potri.008G052900, Potri.008G056100, Potri.008G056600, Potri.008G056800, Potri.008G057100, Potri.008G057800, Potri.008G058900, Potri.008G059600, Potri.008G060200, Potri.008G060800, Potri.008G061400, Potri.008G061500, Potri.008G061600, Potri.008G061700, Potri.008G062200,
Potri.008G062500, Potri.008G062700, Potri.008G062900, Potri.008G063400, Potri.008G064000, Potri.008G064200, Potri.008G064300, Potri.008G064700, Potri.008G066000, Potri.008G066300, Potri.008G066400, Potri.008G066700, Potri.008G066800, Potri.008G068100, Potri.008G068200, Potri.008G068900, Potri.008G069100, Potri.008G070900, Potri.008G071000, Potri.008G071100, Potri.008G071200, Potri.008G071800, Potri.008G072700, Potri.008G074000, Potri.008G074300,
Potri.008G074500, Potri.008G074800, Potri.008G075800, Potri.008G075900, Potri.008G076000, Potri.008G076800, Potri.008G076900, Potri.008G077000, Potri.008G077100, Potri.008G077200, Potri.008G077500, Potri.008G077800, Potri.008G078500, Potri.008G079400, Potri.008G079500, Potri.008G079600, Potri.008G080100, Potri.008G081000, Potri.008G081100, Potri.008G081200, Potri.008G082700, Potri.008G084200, Potri.008G084800, Potri.008G085200, Potri.008G085700,
Potri.008G087900, Potri.008G088300, Potri.008G088600, Potri.008G089800, Potri.008G090300, Potri.008G091300, Potri.008G092500, Potri.008G092800, Potri.008G093400, Potri.008G093800, Potri.008G094000, Potri.008G094600, Potri.008G095200, Potri.008G096400, Potri.008G096500, Potri.008G096700, Potri.008G098300, Potri.008G100200, Potri.008G100400, Potri.008G101200, Potri.008G101600, Potri.008G103400, Potri.008G103900, Potri.008G104000, Potri.008G104900,
Potri.008G105100, Potri.008G105300, Potri.008G106300, Potri.008G107100, Potri.008G108100, Potri.008G109300, Potri.008G109600, Potri.008G109900, Potri.008G110300, Potri.008G111100, Potri.008G111700, Potri.008G111800, Potri.008G112200, Potri.008G112600, Potri.008G113000, Potri.008G113100, Potri.008G114200, Potri.008G114300, Potri.008G115100, Potri.008G115200, Potri.008G115600, Potri.008G115800, Potri.008G115900, Potri.008G116800, Potri.008G117000,
Potri.008G117100, Potri.008G117200, Potri.008G117900, Potri.008G118100, Potri.008G118200, Potri.008G118900, Potri.008G119400, Potri.008G120100, Potri.008G120400, Potri.008G120900, Potri.008G121200, Potri.008G122600, Potri.008G123300, Potri.008G123600, Potri.008G124300, Potri.008G124700, Potri.008G125600, Potri.008G125700, Potri.008G125900, Potri.008G126100, Potri.008G126600, Potri.008G126700, Potri.008G126800, Potri.008G127500, Potri.008G127800,
Potri.008G128000, Potri.008G128200, Potri.008G128400, Potri.008G128600, Potri.008G129000, Potri.008G130200, Potri.008G131800, Potri.008G132100, Potri.008G132200, Potri.008G132600, Potri.008G133200, Potri.008G134400, Potri.008G134600, Potri.008G135100, Potri.008G135500, Potri.008G136100, Potri.008G137200, Potri.008G137300, Potri.008G137700, Potri.008G137900, Potri.008G138000, Potri.008G138700, Potri.008G139300, Potri.008G139700, Potri.008G139800,
Potri.008G140800, Potri.008G140900, Potri.008G142100, Potri.008G142500, Potri.008G143000, Potri.008G143100, Potri.008G143400, Potri.008G143700, Potri.008G143900, Potri.008G144000, Potri.008G144200, Potri.008G144700, Potri.008G146100, Potri.008G147700, Potri.008G149500, Potri.008G149600, Potri.008G149700, Potri.008G150200, Potri.008G150600, Potri.008G150800, Potri.008G151100, Potri.008G152700, Potri.008G153000, Potri.008G153700, Potri.008G153900,
Potri.008G154000, Potri.008G154400, Potri.008G154600, Potri.008G156100, Potri.008G156600, Potri.008G156900, Potri.008G157500, Potri.008G157600, Potri.008G158400, Potri.008G158800, Potri.008G159300, Potri.008G160600, Potri.008G161200, Potri.008G162200, Potri.008G162500, Potri.008G162600, Potri.008G163300, Potri.008G163800, Potri.008G163900, Potri.008G164100, Potri.008G164800, Potri.008G167700, Potri.008G168000, Potri.008G168300, Potri.008G168400,
Potri.008G170200, Potri.008G170300, Potri.008G170600, Potri.008G172400, Potri.008G174500, Potri.008G174600, Potri.008G176500, Potri.008G176700, Potri.008G176900, Potri.008G177500, Potri.008G178000, Potri.008G179900, Potri.008G181200, Potri.008G181600, Potri.008G182200, Potri.008G182500, Potri.008G182700, Potri.008G185600, Potri.008G186400, Potri.008G186800, Potri.008G187000, Potri.008G188200, Potri.008G189800, Potri.008G190000, Potri.008G190300,
Potri.008G190400, Potri.008G191400, Potri.008G191700, Potri.008G191900, Potri.008G192800, Potri.008G193700, Potri.008G194200, Potri.008G195200, Potri.008G196500, Potri.008G196600, Potri.008G197200, Potri.008G199700, Potri.008G200500, Potri.008G201400, Potri.008G202900, Potri.008G204200, Potri.008G204400, Potri.008G204800, Potri.008G205100, Potri.008G206600, Potri.008G206800, Potri.008G206900, Potri.008G207700, Potri.008G209200, Potri.008G209300,
Potri.008G209900, Potri.008G210000, Potri.008G211400, Potri.008G211500, Potri.008G212800, Potri.008G213600, Potri.008G213700, Potri.008G213900, Potri.008G214700, Potri.008G215000, Potri.008G215300, Potri.008G215400, Potri.008G215700, Potri.008G219100, Potri.008G219200, Potri.008G219300, Potri.008G219400, Potri.008G221100, Potri.008G221400, Potri.008G221900, Potri.008G223100, Potri.008G225000, Potri.008G226300, Potri.009G001500, Potri.009G001700,
Potri.009G003500, Potri.009G003700, Potri.009G004200, Potri.009G004300, Potri.009G004700, Potri.009G005200, Potri.009G005300, Potri.009G005900, Potri.009G008200, Potri.009G009000, Potri.009G009100, Potri.009G009600, Potri.009G011200, Potri.009G011900, Potri.009G012200, Potri.009G012500, Potri.009G012900, Potri.009G013600, Potri.009G013800, Potri.009G014000, Potri.009G014300, Potri.009G014400, Potri.009G014800, Potri.009G015100, Potri.009G015800,
Potri.009G016400, Potri.009G016700, Potri.009G018400, Potri.009G018700, Potri.009G019600, Potri.009G020000, Potri.009G020100, Potri.009G021400, Potri.009G021500, Potri.009G022000, Potri.009G022300, Potri.009G023000, Potri.009G023100, Potri.009G023300, Potri.009G024000, Potri.009G024100, Potri.009G024400, Potri.009G024800, Potri.009G024900, Potri.009G025300, Potri.009G026200, Potri.009G026600, Potri.009G026800, Potri.009G027300, Potri.009G027500,
Potri.009G027700, Potri.009G028000, Potri.009G028200, Potri.009G028400, Potri.009G028500, Potri.009G028700, Potri.009G029200, Potri.009G029400, Potri.009G030000, Potri.009G030400, Potri.009G031100, Potri.009G031200, Potri.009G031600, Potri.009G031800, Potri.009G032000, Potri.009G032400, Potri.009G032800, Potri.009G033200, Potri.009G033300, Potri.009G033500, Potri.009G034300, Potri.009G034500, Potri.009G035100, Potri.009G037300, Potri.009G037600,
Potri.009G038300, Potri.009G039000, Potri.009G039500, Potri.009G040900, Potri.009G041800, Potri.009G042600, Potri.009G042800, Potri.009G045000, Potri.009G045700, Potri.009G047000, Potri.009G047900, Potri.009G049300, Potri.009G049400, Potri.009G049600, Potri.009G050000, Potri.009G050700, Potri.009G051000, Potri.009G053000, Potri.009G053400, Potri.009G054000, Potri.009G054200, Potri.009G054300, Potri.009G054400, Potri.009G054900, Potri.009G055700,
Potri.009G056000, Potri.009G056200, Potri.009G056700, Potri.009G057300, Potri.009G058200, Potri.009G058600, Potri.009G059000, Potri.009G059500, Potri.009G059900, Potri.009G060400, Potri.009G062600, Potri.009G063000, Potri.009G063200, Potri.009G064600, Potri.009G064700, Potri.009G064900, Potri.009G065300, Potri.009G066000, Potri.009G066200, Potri.009G066400, Potri.009G067200, Potri.009G068600, Potri.009G069400, Potri.009G069500, Potri.009G069700,
Potri.009G070800, Potri.009G072300, Potri.009G072600, Potri.009G073300, Potri.009G074900, Potri.009G075700, Potri.009G076500, Potri.009G077600, Potri.009G077700, Potri.009G078900, Potri.009G079600, Potri.009G080300, Potri.009G081200, Potri.009G081300, Potri.009G081700, Potri.009G082600, Potri.009G083500, Potri.009G084400, Potri.009G084600, Potri.009G085000, Potri.009G086400, Potri.009G086700, Potri.009G087400, Potri.009G088000, Potri.009G088500,
Potri.009G088700, Potri.009G089100, Potri.009G089200, Potri.009G089500, Potri.009G091300, Potri.009G091600, Potri.009G091800, Potri.009G092000, Potri.009G092300, Potri.009G092400, Potri.009G092900, Potri.009G093700, Potri.009G094000, Potri.009G094400, Potri.009G095200, Potri.009G095900, Potri.009G096200, Potri.009G096400, Potri.009G097600, Potri.009G097800, Potri.009G099300, Potri.009G100200, Potri.009G101400, Potri.009G101800, Potri.009G101900,
Potri.009G102100, Potri.009G102500, Potri.009G103600, Potri.009G104800, Potri.009G105300, Potri.009G105500, Potri.009G105600, Potri.009G106000, Potri.009G106100, Potri.009G106200, Potri.009G106300, Potri.009G106500, Potri.009G106600, Potri.009G108800, Potri.009G109400, Potri.009G109800, Potri.009G110700, Potri.009G111200, Potri.009G112300, Potri.009G113000, Potri.009G113300, Potri.009G113700, Potri.009G113900, Potri.009G114100, Potri.009G115000,
Potri.009G115300, Potri.009G115600, Potri.009G115800, Potri.009G119200, Potri.009G120000, Potri.009G120200, Potri.009G120400, Potri.009G121300, Potri.009G122000, Potri.009G122100, Potri.009G122400, Potri.009G122900, Potri.009G123400, Potri.009G125300, Potri.009G125500, Potri.009G125900, Potri.009G126000, Potri.009G129600, Potri.009G129700, Potri.009G130000, Potri.009G131900, Potri.009G132000, Potri.009G132900, Potri.009G133200, Potri.009G133300,
Potri.009G133400, Potri.009G134300, Potri.009G134900, Potri.009G135800, Potri.009G135900, Potri.009G136600, Potri.009G136800, Potri.009G137100, Potri.009G137400, Potri.009G137600, Potri.009G138100, Potri.009G138400, Potri.009G138500, Potri.009G139000, Potri.009G141300, Potri.009G141500, Potri.009G142800, Potri.009G142900, Potri.009G144000, Potri.009G144400, Potri.009G144800, Potri.009G145700, Potri.009G145800, Potri.009G147300, Potri.009G148400,
Potri.009G148700, Potri.009G148800, Potri.009G149000, Potri.009G150600, Potri.009G150700, Potri.009G151100, Potri.009G151200, Potri.009G151500, Potri.009G153300, Potri.009G153800, Potri.009G154000, Potri.009G154700, Potri.009G155800, Potri.009G156200, Potri.009G156400, Potri.009G156600, Potri.009G156800, Potri.009G157700, Potri.009G158900, Potri.009G159900, Potri.009G160400, Potri.009G160500, Potri.009G160600, Potri.009G160700, Potri.009G160800,
Potri.009G161400, Potri.009G162400, Potri.009G162600, Potri.009G163100, Potri.009G163500, Potri.009G163900, Potri.009G164200, Potri.009G165300, Potri.009G165400, Potri.009G165800, Potri.009G166000, Potri.009G166100, Potri.009G166800, Potri.009G166900, Potri.009G167000, Potri.009G167400, Potri.009G167700, Potri.009G168100, Potri.009G168200, Potri.009G168600, Potri.009G169000, Potri.009G170100, Potri.009G170300, Potri.009G170400, Potri.009G170500,
Potri.010G000200, Potri.010G000400, Potri.010G001200, Potri.010G001300, Potri.010G001400, Potri.010G001500, Potri.010G001700, Potri.010G002100, Potri.010G002400, Potri.010G004000, Potri.010G004600, Potri.010G005000, Potri.010G005400, Potri.010G005500, Potri.010G005800, Potri.010G007500, Potri.010G007700, Potri.010G007800, Potri.010G008200, Potri.010G008600, Potri.010G009300, Potri.010G009400, Potri.010G009600, Potri.010G009900, Potri.010G010500,
Potri.010G011200, Potri.010G011400, Potri.010G012700, Potri.010G012800, Potri.010G013200, Potri.010G013500, Potri.010G013800, Potri.010G014500, Potri.010G015100, Potri.010G016100, Potri.010G016200, Potri.010G016900, Potri.010G019500, Potri.010G019800, Potri.010G020800, Potri.010G021400, Potri.010G022100, Potri.010G022500, Potri.010G023000, Potri.010G023100, Potri.010G023700, Potri.010G023900, Potri.010G024100, Potri.010G025000, Potri.010G025400,
Potri.010G025900, Potri.010G026000, Potri.010G027000, Potri.010G027400, Potri.010G028300, Potri.010G028700, Potri.010G028800, Potri.010G029000, Potri.010G030500, Potri.010G031000, Potri.010G033100, Potri.010G034100, Potri.010G034600, Potri.010G035000, Potri.010G037300, Potri.010G038800, Potri.010G039600, Potri.010G040000, Potri.010G040100, Potri.010G040600, Potri.010G041000, Potri.010G041100, Potri.010G041400, Potri.010G042100, Potri.010G042300,
Potri.010G042500, Potri.010G043200, Potri.010G043300, Potri.010G043800, Potri.010G043900, Potri.010G045800, Potri.010G049100, Potri.010G049200, Potri.010G049400, Potri.010G050300, Potri.010G050500, Potri.010G050600, Potri.010G050800, Potri.010G051400, Potri.010G051500, Potri.010G051800, Potri.010G052700, Potri.010G053200, Potri.010G054300, Potri.010G055900, Potri.010G056200, Potri.010G056600, Potri.010G056800, Potri.010G056900, Potri.010G059700,
Potri.010G060200, Potri.010G060900, Potri.010G061000, Potri.010G061200, Potri.010G062000, Potri.010G062200, Potri.010G063000, Potri.010G063500, Potri.010G064300, Potri.010G064500, Potri.010G064600, Potri.010G065200, Potri.010G065300, Potri.010G065800, Potri.010G065900, Potri.010G066200, Potri.010G067300, Potri.010G067500, Potri.010G067600, Potri.010G067700, Potri.010G067800, Potri.010G068300, Potri.010G068800, Potri.010G069000, Potri.010G069200,
Potri.010G070400, Potri.010G071100, Potri.010G071500, Potri.010G071800, Potri.010G073200, Potri.010G073400, Potri.010G073900, Potri.010G074200, Potri.010G074400, Potri.010G074500, Potri.010G076500, Potri.010G076700, Potri.010G077600, Potri.010G077700, Potri.010G078500, Potri.010G079300, Potri.010G079400, Potri.010G081200, Potri.010G081600, Potri.010G082100, Potri.010G082200, Potri.010G082700, Potri.010G083500, Potri.010G084400, Potri.010G084500,
Potri.010G085000, Potri.010G085700, Potri.010G085900, Potri.010G086100, Potri.010G086200, Potri.010G086300, Potri.010G086400, Potri.010G086500, Potri.010G086600, Potri.010G086700, Potri.010G087200, Potri.010G087400, Potri.010G087500, Potri.010G087700, Potri.010G088400, Potri.010G088600, Potri.010G088700, Potri.010G089200, Potri.010G089300, Potri.010G089600, Potri.010G089800, Potri.010G090100, Potri.010G091600, Potri.010G092400, Potri.010G092500,
Potri.010G093100, Potri.010G093400, Potri.010G093600, Potri.010G093900, Potri.010G094100, Potri.010G094400, Potri.010G094500, Potri.010G094900, Potri.010G095900, Potri.010G096000, Potri.010G096200, Potri.010G097000, Potri.010G097100, Potri.010G097600, Potri.010G098100, Potri.010G098200, Potri.010G098500, Potri.010G098600, Potri.010G099600, Potri.010G100600, Potri.010G101200, Potri.010G101400, Potri.010G101900, Potri.010G102000, Potri.010G102600,
Potri.010G102700, Potri.010G103000, Potri.010G103200, Potri.010G103800, Potri.010G104400, Potri.010G104500, Potri.010G104800, Potri.010G105100, Potri.010G105300, Potri.010G106100, Potri.010G106900, Potri.010G107100, Potri.010G107200, Potri.010G108200, Potri.010G108300, Potri.010G108500, Potri.010G109700, Potri.010G110000, Potri.010G110300, Potri.010G111400, Potri.010G112000, Potri.010G113300, Potri.010G113500, Potri.010G113700, Potri.010G114200,
Potri.010G114600, Potri.010G114900, Potri.010G115500, Potri.010G115600, Potri.010G116300, Potri.010G117400, Potri.010G117500, Potri.010G117900, Potri.010G118000, Potri.010G119200, Potri.010G119300, Potri.010G119500, Potri.010G120200, Potri.010G120500, Potri.010G121800, Potri.010G121900, Potri.010G123000, Potri.010G124900, Potri.010G125000, Potri.010G125300, Potri.010G127000, Potri.010G128000, Potri.010G128900, Potri.010G129100, Potri.010G129300,
Potri.010G129400, Potri.010G130100, Potri.010G130200, Potri.010G130300, Potri.010G130400, Potri.010G130500, Potri.010G130600, Potri.010G131000, Potri.010G131600, Potri.010G132600, Potri.010G132900, Potri.010G133000, Potri.010G133800, Potri.010G134400, Potri.010G134500, Potri.010G135000, Potri.010G135900, Potri.010G136200, Potri.010G136300, Potri.010G136700, Potri.010G137100, Potri.010G137200, Potri.010G137300, Potri.010G137400, Potri.010G138500,
Potri.010G138900, Potri.010G140000, Potri.010G140800, Potri.010G142400, Potri.010G142700, Potri.010G143200, Potri.010G144000, Potri.010G144800, Potri.010G145600, Potri.010G148200, Potri.010G148600, Potri.010G148700, Potri.010G149100, Potri.010G149300, Potri.010G149400, Potri.010G149600, Potri.010G149700, Potri.010G150100, Potri.010G150300, Potri.010G150900, Potri.010G152100, Potri.010G152200, Potri.010G153200, Potri.010G153500, Potri.010G154000
